Organism: Lolium perenne
Source: MapMan bin assignment (PLAZA 5.0)

Genes assigned to this bin (4):
V3.Lp_chr7_0.1G3626 V3.Lp_chr3_0G21904 V3.Lp_chr5_0G15416 V3.Lp_chr7_0.1G3628

MapMan bin: Protein homeostasis > ubiquitin-proteasome system > ubiquitin-fold protein deconjugation > ubiquitin deconjugation > OTU deubiquitinase activities > deubiquitinase (OTU3-4)
Identifier: 19.2.3.1.2.3
Parent bin: Protein homeostasis > ubiquitin-proteasome system > ubiquitin-fold protein deconjugation > ubiquitin deconjugation > OTU deubiquitinase activities
